Protein modification > lipidation > glycophosphatidylinositol (GPI) anchor addition > GPI pre-assembly > phosphoethanolamine transferase-II (PIG-F)
Durio zibethinus, MapMan bin assignment (PLAZA 5.0)

Identifier: 18.3.4.1.7
Parent bin: Protein modification > lipidation > glycophosphatidylinositol (GPI) anchor addition > GPI pre-assembly

Genes assigned to this bin (1):
- Duzib192G0308
